One subsystem of EMBL GEMs Neosynechococcus sphagnicola sy1 CAUP A 1101, a genome-scale metabolic model of Neosynechococcus sphagnicola sy1 CAUP A 1101: 18 reactions and 12 genes.
The model file names no subsystems; reactions are grouped by the subsystem or pathway that their identifiers have in BiGG, VMH, KEGG or MetaCyc, so a group may be only a fragment of its pathway.

- N-Acetyl-L-glutamate + ATP -> N-Acetyl-L-glutamyl 5-phosphate + ADP in the cytosol. Acetylglutamate kinase (EC 2.7.2.8), no gene assigned.
- N-Acetyl-L-glutamate 5-semialdehyde + NADP+ + Phosphate <-> N-Acetyl-L-glutamyl 5-phosphate + H+ + NADPH in the cytosol. N-acetyl-g-glutamyl-phosphate reductase (EC 1.2.1.38), encoded by WP_036530259.1.
- N2-Acetyl-L-ornithine + 2-Oxoglutarate <-> N-Acetyl-L-glutamate 5-semialdehyde + L-Glutamate in the cytosol. Acetylornithine transaminase (EC 2.6.1.11), no gene assigned.
- ATP + L-Glutamate -> ADP + L-Glutamate 5-phosphate in the cytosol. Glutamate 5-kinase (EC 2.7.2.11), no gene assigned.
- L-Glutamate 5-phosphate + H+ + NADPH -> L-Glutamate 5-semialdehyde + NADP+ + Phosphate in the cytosol. Glutamate-5-semialdehyde dehydrogenase (EC 1.2.1.41), encoded by WP_072016483.1.
- L-Glutamate 5-semialdehyde -> 1-Pyrroline-5-carboxylate + H+ + H2O in the cytosol. L-glutamate 5-semialdehyde dehydratase (spontaneous), spontaneous (no gene).
- 1-Pyrroline-5-carboxylate + 2 H2O + NAD+ -> L-Glutamate + H+ + NADH in the cytosol. 1-pyrroline-5-carboxylate dehydrogenase (EC 1.5.1.12), encoded by WP_081980815.1.
- 1-Pyrroline-5-carboxylate + 2 H+ + NADPH -> NADP+ + L-Proline in the cytosol. Pyrroline-5-carboxylate reductase (EC 1.5.1.2), encoded by WP_036532544.1.
- FAD + L-Proline -> 1-Pyrroline-5-carboxylate + FADH2 + H+ in the cytosol. Proline dehydrogenase (EC 1.5.99.8), encoded by WP_081980815.1.
- 1-Pyrroline-5-carboxylate + 2 H+ + NADH -> NAD+ + L-Proline in the cytosol. Pyrroline-5-carboxylate reductase(nadh) (EC 1.5.99.8), encoded by WP_036532544.1.
- L-Aspartate + ATP + L-Citrulline -> AMP + N(omega)-(L-Arginino)succinate + H+ + Diphosphate in the cytosol. Argininosuccinate synthase (EC 6.3.4.5), encoded by WP_036531349.1.
- N(omega)-(L-Arginino)succinate <-> L-Arginine + Fumarate in the cytosol. Argininosuccinate lyase (EC 4.3.2.1), encoded by WP_036535498.1.
- L-Arginine + H+ -> Agmatine + CO2 in the cytosol. Arginine decarboxylase (EC 4.1.1.19), encoded by WP_081980781.1.
- Agmatine + H2O -> Putrescine + Urea in the cytosol. Agmatinase (EC 3.5.3.11), encoded by WP_036530614.1.
- 2-Oxoglutarate + Putrescine -> 4-Aminobutanal + L-Glutamate in the cytosol. Putrescine Transaminase (EC 2.6.1.82), no gene assigned.
- 4-Aminobutanal + H2O + NAD+ -> 4-Aminobutanoate + 2 H+ + NADH in the cytosol. Aminobutyraldehyde dehydrogenase (EC 1.2.1.3), encoded by WP_036534214.1 or WP_072016317.1.
- 4-Aminobutanoate + 2-Oxoglutarate -> L-Glutamate + Succinic semialdehyde in the cytosol. 4-aminobutyrate transaminase (EC 2.6.1.19), encoded by WP_036533479.1.
- H2O + NADP+ + Succinic semialdehyde -> 2 H+ + NADPH + Succinate in the cytosol. Succinate-semialdehyde dehydrogenase (NADP) (EC 1.2.1.79), encoded by WP_036530170.1.

Genes: WP_036533479.1, WP_036534214.1, WP_072016317.1, WP_036530614.1, WP_036530259.1, WP_081980781.1, WP_036535498.1, WP_036531349.1, WP_072016483.1, WP_081980815.1, WP_036532544.1, WP_036530170.1

Subsystem: Arginine and proline metabolism